Organism: Pseudobdellovibrio exovorus JSS, genome GCF_000348725.1 (Bdellovibrionota); 1 of 11 orthologous groups of one pathway present.

- PrsA, Phosphoribosylpyrophosphate synthetase (COG0462; EC 2.7.6.1): A11Q_RS09060 (WP_015470507.1, 317 aa)
  D-ribose 5-phosphate + ATP = 5-phospho-alpha-D-ribose 1-diphosphate + AMP + H(+)
Not found in this genome: HisG (COG0040), HisI2 (COG0140), HisI1 (COG0139), HisA (COG0106), HisF (COG0107), HisH (COG0118), HisB2 (COG0131), HisB1/GmhB (COG0241), HIS2 (COG1387), HisD (COG0141)

Pathway or system: Histidine biosynthesis.
